Pantothenate/CoA biosynthesis in Parvicella tangerina AS29M-1

Genome GCF_907165195.1 (Bacteroidota); 7 of 13 orthologous groups present.

- PanB, Ketopantoate hydroxymethyltransferase (COG0413; EC 2.1.2.11): NYQ84_RS03735 (WP_258540976.1, 271 aa)
- PanD, Aspartate 1-decarboxylase (COG0853; EC 4.1.1.11): NYQ84_RS16720 (WP_258543561.1, 115 aa)
- GadA, Aspartate 1-decarboxylase (COG0076; EC 4.1.1.11): NYQ84_RS03330 (WP_258540899.1, 405 aa)
- PanC, Pantothenate synthetase (pantoate--beta-alanine ligase, AMP-forming) (COG0414; EC 6.3.2.1): NYQ84_RS16725 (WP_258543562.1, 276 aa)
- CoaBC, Phosphopantothenoylcysteine synthetase (COG0452; EC 4.1.1.36;EC 6.3.2.5): NYQ84_RS07765 (WP_258541762.1, 396 aa)
- CoaD, Phosphopantetheine adenylyltransferase (COG0669; EC 2.7.7.3): NYQ84_RS15145 (WP_258543255.1, 152 aa)
- CoaE, Dephospho-CoA kinase (COG0237; EC 2.7.1.24): NYQ84_RS13885 (WP_258543013.1, 196 aa)
Not found in this genome: PanE (COG1893), aPPS (COG1701), CoaA (COG1072), PanK (COG5146), PoK (COG1829), CAB4 (COG1019)
